Nucleotide excision repair - Pseudoclavibacter triregionum
KEGG pathway psev03420
Organism: Pseudoclavibacter triregionum (Prokaryotes > Bacteria > Actinomycetota > Pseudoclavibacter)
Derived from the reference map by orthology, which does not show that the pathway is active here.
Class: Genetic Information Processing > Replication and repair

Genes
- mfd (USB125703_01303): Transcription-repair-coupling factor [K03723; EC 5.6.2.4]
- uvrA_1 (USB125703_01844): UvrABC system protein A [K03701]
- uvrB (USB125703_01838): UvrABC system protein B [K03702]
- uvrC (USB125703_01845): UvrABC system protein C [K03703]
- uvrD1 (USB125703_00354): ATP-dependent DNA helicase UvrD1 [K03657; EC 5.6.2.4]
- pcrA_1 (USB125703_01157): ATP-dependent DNA helicase PcrA [K03657; EC 5.6.2.4]
- pcrA_2 (USB125703_01456): ATP-dependent DNA helicase PcrA [K03657; EC 5.6.2.4]
- uvrD2 (USB125703_01459): ATP-dependent DNA helicase UvrD2 [K03657; EC 5.6.2.4]
- polA (USB125703_01825): DNA polymerase I [K02335; EC 2.7.7.7]
- ligA (USB125703_00177): DNA ligase A [K01972; EC 6.5.1.2]
- USB125703_00280: hypothetical protein [K10843; EC 5.6.2.4]
